Organism: Flavobacterium gillisiae. Proteins placed by automatic annotation (unreviewed entries).

Sub-pathway: D-glyceraldehyde 3-phosphate and beta-D-fructose 6-phosphate from D-ribose 5-phosphate and D-xylulose 5-phosphate (non-oxidative stage)
Step 2 of 3: transaldolase (EC 2.2.1.2). Genes: tal (SAMN05443667_103191, A0A1H4A4Q6)
  D-sedoheptulose 7-phosphate + D-glyceraldehyde 3-phosphate = D-erythrose 4-phosphate + beta-D-fructose 6-phosphate [RHEA:17053]

Pathway: pentose phosphate pathway (carbohydrate degradation) in Flavobacterium gillisiae.
